Isopentenyl diphosphate biosynthesis via mevalonate pathway in Secundilactobacillus oryzae JCM 18671

Class: Isoprenoid biosynthesis. Proteins placed by automatic annotation (unreviewed entries).

Other members. Genes: mvaK1 (LOSG293_140220, A0A081BIL5), mvaK2 (LOSG293_140240, A0A081BIL7)
